Cell wall organisation > cellulose > cellulose modification
Cardamine hirsuta, MapMan bin assignment (PLAZA 5.0)

Identifier: 21.1.3
Parent bin: Cell wall organisation > cellulose
Child terms with annotated genes: Cell wall organisation > cellulose > cellulose modification > class-B endo-1,4-beta-glucanase (6); Cell wall organisation > cellulose > cellulose modification > class-C endo-1,4-beta-glucanase (3)

Cell wall organisation > cellulose > cellulose modification > class-B endo-1,4-beta-glucanase (6):
CARHR064650, CARHR063970, CARHR023670, CARHR250500, CARHR023230, CARHR002100

Cell wall organisation > cellulose > cellulose modification > class-C endo-1,4-beta-glucanase (3):
CARHR038920 CARHR046540 CARHR255560
